Pavir.3KG378700 targets (part 5 of 5)
Panicum virgatum, PlantRegMap

Genes with the motif in their promoter, continued:
Pavir.J720000, Pavir.J720300, Pavir.J720400, Pavir.J722700, Pavir.J723900, Pavir.J724100, Pavir.J724300, Pavir.J726300, Pavir.J728300, Pavir.J728700, Pavir.J728900, Pavir.J731300, Pavir.J731700, Pavir.J732500, Pavir.J736400, Pavir.J737200, Pavir.J738300, Pavir.J739100, Pavir.J739900, Pavir.J742300, Pavir.J742900, Pavir.J746000, Pavir.J753400, Pavir.J757000, Pavir.J757300,
Pavir.J757800, Pavir.J757900, Pavir.J758800, Pavir.J759200, Pavir.J763100, Pavir.J766700, Pavir.J768700, Pavir.J771400, Pavir.J771800, Pavir.J776500, Pavir.J779400, Pavir.J780700, Pavir.J787700
